A KEGG organism pathway
Organism: Streptomyces cyanogenus (Prokaryotes > Bacteria > Actinomycetota > Streptomyces)
Genes are placed on KEGG's reference pathway by orthology. The organism may not use every step.

## Reaction sequence 1
1) D-Galactose <=> alpha-D-Galactose (R10619, EC 5.1.3.3). Catalysed by aldose 1-epimerase: mro1 (S1361_13255), mro2 (S1361_13340), S1361_21320.
2) alpha-D-Galactose => alpha-D-Galactose 1-phosphate. ATP + alpha-D-Galactose <=> ADP + alpha-D-Galactose 1-phosphate (R01092, EC 2.7.1.6). Catalysed by galactokinase: galK (S1361_16870).
3) alpha-D-Galactose 1-phosphate + UDP-glucose <=> UDP-alpha-D-galactose + D-Glucose 1-phosphate. UDP-glucose + alpha-D-Galactose 1-phosphate <=> D-Glucose 1-phosphate + UDP-alpha-D-galactose (R00955, EC 2.7.7.12). Catalysed by UDPglucose--hexose-1-phosphate uridylyltransferase: galT (S1361_16880).
4) UDP-alpha-D-galactose <=> UDP-glucose. UDP-glucose <=> UDP-alpha-D-galactose (R00291, EC 5.1.3.2). Catalysed by UDP-glucose 4-epimerase: galE2 (S1361_16105), galE3 (S1361_16875), galE4_1 (S1361_22370), galE5 (S1361_33230).

## Further reactions
D-Galactonate => 2-Dehydro-3-deoxy-D-galactonate. D-Galactonate <=> 2-Dehydro-3-deoxy-D-galactonate + H2O (R03033, EC 4.2.1.6). Catalysed by galactonate dehydratase: dgoD (S1361_13310).
D-Tagatose 6-phosphate <=> D-Tagatose 1,6-bisphosphate. D-Tagatose 6-phosphate + ATP <=> D-Tagatose 1,6-bisphosphate + ADP (R03236, EC 2.7.1.11). Catalysed by ATP-dependent phosphofructokinase / diphosphate-dependent phosphofructokinase: pfp (S1361_06750), pfkA1 (S1361_11660), pfkA2 (S1361_26790).
Lactose => alpha-D-Glucose + D-Galactose. Lactose + H2O <=> alpha-D-Glucose + D-Galactose (R01678, EC 3.2.1.23). Catalysed by beta-galactosidase: lacZ (S1361_30770).
alpha-D-Glucose <=> alpha-D-Glucose 6-phosphate. ATP + alpha-D-Glucose <=> ADP + alpha-D-Glucose 6-phosphate (R01786, EC 2.7.1.2). Catalysed by glucokinase: nanK (S1361_05565), glkA1 (S1361_11705), glkA2 (S1361_18265), glkA3 (S1361_31380).
Galactan => D-Galactose. Galactan + H2O <=> D-Galactose + Galactan (R01105, EC 3.2.1.23). Catalysed by beta-galactosidase: lacZ; beta-galactosidase: bga1 (S1361_11105).
alpha-D-Galactosyl-(1->3)-1D-myo-inositol <=> D-Galactose + myo-Inositol. alpha-D-Galactosyl-(1->3)-1D-myo-inositol + H2O <=> myo-Inositol + D-Galactose (R01194, EC 3.2.1.22). Catalysed by alpha-galactosidase: agaA (S1361_05560), rafA (S1361_33340).
Raffinose => Sucrose. Raffinose + H2O <=> D-Galactose + Sucrose (R01103, EC 3.2.1.22). Catalysed by alpha-galactosidase: agaA, rafA.
Sucrose => D-Glucose + D-Fructose. Sucrose + H2O <=> D-Fructose + D-Glucose (R00801, EC 3.2.1.20, 3.2.1.26). Catalysed by alpha-glucosidase: malL1 (S1361_06050), yicI1 (S1361_07675), malL2 (S1361_10640), malL3 (S1361_12235), malL4 (S1361_20855), malL5 (S1361_33005); beta-fructofuranosidase: sacA (S1361_02835).
Raffinose => Melibiose. Raffinose + H2O <=> Melibiose + D-Fructose (R02410, EC 3.2.1.26). Catalysed by beta-fructofuranosidase: sacA.
Melibiose => D-Galactose + D-Glucose. Melibiose + H2O <=> D-Galactose + D-Glucose (R01101, EC 3.2.1.22). Catalysed by alpha-galactosidase: agaA, rafA.
Stachyose => D-Galactose + Raffinose. Stachyose + H2O <=> Raffinose + D-Galactose (R03634, EC 3.2.1.22). Catalysed by alpha-galactosidase: agaA, rafA.
Stachyose => D-Gal alpha 1->6D-Gal alpha 1->6D-Glucose. Stachyose + H2O <=> D-Gal alpha 1->6D-Gal alpha 1->6D-Glucose + D-Fructose (R03635, EC 3.2.1.26). Catalysed by beta-fructofuranosidase: sacA.
D-Gal alpha 1->6D-Gal alpha 1->6D-Glucose => Melibiose + D-Galactose. D-Gal alpha 1->6D-Gal alpha 1->6D-Glucose + H2O <=> D-Galactose + Melibiose (R05549, EC 3.2.1.22). Catalysed by alpha-galactosidase: agaA, rafA.
D-Glucose 1-phosphate <=> UDP-glucose. UTP + D-Glucose 1-phosphate <=> Diphosphate + UDP-glucose (R00289, EC 2.7.7.9). Catalysed by UTP--glucose-1-phosphate uridylyltransferase: gtaB (S1361_17105).
D-Glucose 1-phosphate <=> alpha-D-Glucose 6-phosphate (R00959, EC 5.4.2.2). Catalysed by phosphoglucomutase: pgm (S1361_02495).
3-beta-D-Galactosyl-sn-glycerol <=> Glycerol + D-Galactose. 3-beta-D-Galactosyl-sn-glycerol + H2O <=> D-Galactose + Glycerol (R01104, EC 3.2.1.22). Catalysed by alpha-galactosidase: agaA, rafA.
Epimelibiose <=> D-Mannose + D-Galactose. Epimelibiose + H2O <=> D-Mannose + D-Galactose (R01329, EC 3.2.1.22). Catalysed by alpha-galactosidase: agaA, rafA.
Melibiitol <=> D-Sorbitol + D-Galactose. Melibiitol + H2O <=> D-Sorbitol + D-Galactose (R02926, EC 3.2.1.22). Catalysed by alpha-galactosidase: agaA, rafA.

Name of this pathway: Galactose metabolism - Streptomyces cyanogenus
KEGG pathway scyg00052
Class: Metabolism > Carbohydrate metabolism

## Modules complete in this genome
Galactose degradation, Leloir pathway, galactose => alpha-D-glucose-1P (M00632)
UDP-Gal biosynthesis, Gal => UDP-Gal (M00554)
